One subsystem of AGORA2 Roseburia faecis ERR2221408, a genome-scale metabolic model of Roseburia faecis ERR2221408, version 2.01: 4 reactions and 2 genes.

1. Aminobutyraldehyde Dehydrogenase, EC 1.2.1.-, 1.2.1.19, 1.2.1.3
   4-Aminobutanal + H2O + NAD+ => 4-Aminobutanoate + 2 H+ + NADH  (cytosol)
   Genes: ERR2221408.contigs.RAST.CDS.3665

2. 4-Aminobutyraldehyde:nad[c]+ oxidoreductase, EC 1.2.1.3
   4-Aminobutanal + H2O + NADP+ <=> 4-Aminobutanoate + 2 H+ + NADPH  (cytosol)
   Genes: ERR2221408.contigs.RAST.CDS.3665

3. Aspartate 1-Decarboxylase, EC 4.1.1.11, 4.1.1.15
   L-aspartate + H+ => beta-alanine + CO2  (cytosol)
   Genes: ERR2221408.contigs.RAST.CDS.1599

4. Beta-Aminopropion Aldehyde:NAD+ Oxidoreductase
   beta-Aminopropion aldehyde + H2O + NAD+ => beta-alanine + 2 H+ + NADH  (cytosol)
   Genes: ERR2221408.contigs.RAST.CDS.3665

Genes: ERR2221408.contigs.RAST.CDS.3665, ERR2221408.contigs.RAST.CDS.1599

Subsystem: Beta-alanine metabolism